Wybutosine-tRNA(Phe) biosynthesis in Aegithalos caudatus

Class: tRNA modification. Proteins placed by automatic annotation (unreviewed entries).

Member: tRNA 4-demethylwyosine synthase (AdoMet-dependent) (EC 4.1.3.44). Genes: Tyw1 (AEGCAU_R10692, A0A850XNC1)
  N(1)-methylguanosine(37) in tRNA(Phe) + pyruvate + S-adenosyl-L-methionine = 4-demethylwyosine(37) in tRNA(Phe) + 5'-deoxyadenosine + L-methionine + CO2 + H2O [RHEA:36347]
Member: tRNA(Phe) 7-[(3-amino-3-carboxypropyl)-4-demethylwyosine(37)-N(4)]-methyltransferase (EC 2.1.1.282). Genes: Tyw3 (AEGCAU_R00685, A0A850YCK1)
  4-demethyl-7-[(3S)-3-amino-3-carboxypropyl]wyosine(37) in tRNA(Phe) + S-adenosyl-L-methionine = 7-[(3S)-3-amino-3-carboxypropyl]wyosine(37) in tRNA(Phe) + S-adenosyl-L-homocysteine + H(+) [RHEA:36635]
Member: tRNA(Phe) [7-(3-amino-3-carboxypropyl)wyosine(37)-O]-methyltransferase (EC 2.1.1.290); tRNA(Phe) {7-[3-amino-3-(methoxycarbonyl)propyl]wyosine(37)-N}-methoxycarbonyltransferase (EC 2.3.1.231). Genes: Lcmt2 (AEGCAU_R11848, A0A850XSE3)
  7-[(3S)-3-amino-3-carboxypropyl]wyosine(37) in tRNA(Phe) + S-adenosyl-L-methionine = 7-[(3S)-(3-amino-3-methoxycarbonyl)propyl]wyosine(37) in tRNA(Phe) + S-adenosyl-L-homocysteine [RHEA:36903]
  7-[(3S)-(3-amino-3-methoxycarbonyl)propyl]wyosine(37) in tRNA(Phe) + S-adenosyl-L-methionine + CO2 = wybutosine(37) in tRNA(Phe) + S-adenosyl-L-homocysteine + 2 H(+) [RHEA:37119]
